# Coenzyme metabolism > tetrapyrrol biosynthesis > uroporphyrinogen III formation

Organism: Dioscorea dumetorum
Source: MapMan bin assignment (PLAZA 5.0)

Coenzyme metabolism > tetrapyrrol biosynthesis > uroporphyrinogen III formation > porphobilinogen synthase (2):
DDU473G0152 DDU843G0023

Coenzyme metabolism > tetrapyrrol biosynthesis > uroporphyrinogen III formation > porphobilinogen deaminase (1):
DDU550G0654

Coenzyme metabolism > tetrapyrrol biosynthesis > uroporphyrinogen III formation > uroporphyrinogen III synthase (1):
- DDU272G0088

Identifier: 7.12.2
Parent bin: Coenzyme metabolism > tetrapyrrol biosynthesis
Child terms with annotated genes: Coenzyme metabolism > tetrapyrrol biosynthesis > uroporphyrinogen III formation > porphobilinogen synthase (2); Coenzyme metabolism > tetrapyrrol biosynthesis > uroporphyrinogen III formation > porphobilinogen deaminase (1); Coenzyme metabolism > tetrapyrrol biosynthesis > uroporphyrinogen III formation > uroporphyrinogen III synthase (1)
